Sulfur metabolism - Bacterioplanoides sp. SCSIO 12839
KEGG pathway bacz00920
Organism: Bacterioplanoides sp. SCSIO 12839 (Prokaryotes > Bacteria > other Gammaproteobacteria > Bacterioplanoides)
The steps and any description are KEGG's general ones. This genome's genes are matched to them by orthology.
Only part of this genome's gene assignments is listed here.
Class: Metabolism > Energy metabolism

[Cysteine biosynthesis, serine => cysteine (module M00021, complete in this genome)]
Step 1: L-Serine => O-Acetyl-L-serine. L-Serine + Acetyl-CoA <=> O-Acetyl-L-serine + CoA (R00586, EC 2.3.1.30). Catalysed by serine O-acetyltransferase: cysE (KFF03_12825).
Step 2: O-Acetyl-L-serine + Hydrogen sulfide => L-Cysteine. O-Acetyl-L-serine + Hydrogen sulfide <=> L-Cysteine + Acetate (R00897, EC 2.5.1.47). Catalysed by cysteine synthase: cysK (KFF03_07235).

[Assimilatory sulfate reduction, sulfate => H2S (module M00176, partly present)]
Step 1: Sulfate <=> Adenylyl sulfate. ATP + Sulfate <=> Diphosphate + Adenylyl sulfate (R00529, EC 2.7.7.4). Catalysed by sulfate adenylyltransferase subunit 1: cysN (KFF03_07480); sulfate adenylyltransferase subunit 2: cysD (KFF03_07475).
Step 2: Adenylyl sulfate => 3'-Phosphoadenylyl sulfate. ATP + Adenylyl sulfate <=> ADP + 3'-Phosphoadenylyl sulfate (R00509, EC 2.7.1.25). Catalysed by adenylylsulfate kinase: cysC (KFF03_14855).
Step 3: 3'-Phosphoadenylyl sulfate => Sulfite. Thioredoxin + 3'-Phosphoadenylyl sulfate <=> Thioredoxin disulfide + Sulfite + Adenosine 3',5'-bisphosphate (R02021, EC 1.8.4.8). Catalysed by phosphoadenosine phosphosulfate reductase: KFF03_09480.
Step 4: Sulfite <=> Hydrogen sulfide. Hydrogen sulfide + 3 NADP+ + 3 H2O <=> Sulfite + 3 NADPH + 3 H+ (R00858, EC 1.8.1.2). Catalysed by sulfite reductase (NADPH) hemoprotein beta-component: KFF03_09365.

[Dimethylsulfoniopropionate (DMSP) degradation, demethylation pathway, DMSP => methanethiol (module M00990, partly present)]
Step 1: S,S-Dimethyl-beta-propiothetin => 3-(Methylthio)propanoate. Reaction R10333.
Step 2: 3-(Methylthio)propanoate => 3-(Methylthio)propanoyl-CoA. ATP + 3-(Methylthio)propanoate + CoA <=> AMP + Diphosphate + 3-(Methylthio)propanoyl-CoA (R10820, EC 6.2.1.44). Catalysed by 3-(methylthio)propionyl---CoA ligase: KFF03_02275, KFF03_16345, KFF03_16755.
Step 3: 3-(Methylthio)propanoyl-CoA => 3-(Methylthio)acryloyl-CoA. 3-(Methylthio)propanoyl-CoA + Acceptor <=> 3-(Methylthio)acryloyl-CoA + Reduced acceptor (R11130, EC 1.3.99.41). Catalysed by 3-(methylsulfanyl)propanoyl-CoA dehydrogenase: KFF03_04415, KFF03_04420, KFF03_12075, KFF03_16195.
Step 4: 3-(Methylthio)acryloyl-CoA => Methanethiol + Acetaldehyde. Reaction R10936.

[Further reactions]
* 3'-Phosphoadenylyl sulfate => Adenylyl sulfate. 3'-Phosphoadenylyl sulfate + H2O <=> Adenylyl sulfate + Orthophosphate (R00508, EC 3.1.3.7). Catalysed by 3'(2'), 5'-bisphosphate nucleotidase: cysQ (KFF03_14850).
* Thiosulfate => Sulfite. Thiosulfate + Cyanide ion <=> Sulfite + Thiocyanate (R01931, EC 2.8.1.1). Catalysed by thiosulfate/3-mercaptopyruvate sulfurtransferase: KFF03_13380; thiosulfate sulfurtransferase: glpE (KFF03_04210); thiosulfate sulfurtransferase: KFF03_09240.
* L-Homoserine => O-Succinyl-L-homoserine. Succinyl-CoA + L-Homoserine <=> CoA + O-Succinyl-L-homoserine (R01777, EC 2.3.1.46). Catalysed by homoserine O-acetyltransferase/O-succinyltransferase: KFF03_00695.

[Modules complete in this genome]
* Cysteine biosynthesis, serine => cysteine (M00021)
* Dimethylsulfoniopropionate (DMSP) degradation, cleavage pathway, DMSP => acetyl-CoA (M00991)
